Organism: Capsicum annuum
Source: MapMan bin assignment (PLAZA 5.0)

Genes assigned to this bin (2):
- CAN.G128.85
- CAN.G960.68

MapMan bin: RNA biosynthesis > RNA polymerase II-dependent transcription > transcription co-activation > MEDIATOR complex > other components > component MED26
Identifier: 15.3.4.4.5.2
Parent bin: RNA biosynthesis > RNA polymerase II-dependent transcription > transcription co-activation > MEDIATOR complex > other components
